Pathway: Alanine, aspartate and glutamate metabolism - Streptomyces tuirus
KEGG pathway stui00250
Organism: Streptomyces tuirus (Prokaryotes > Bacteria > Actinomycetota > Streptomyces)
Genes are placed on KEGG's reference pathway by orthology. The organism may not use every step.
Class: Metabolism > Amino acid metabolism

GABA (gamma-Aminobutyrate) shunt (module M00027, complete in this genome):
Step 1: L-Glutamate => 4-Aminobutanoate. L-Glutamate <=> 4-Aminobutanoate + CO2 (R00261, EC 4.1.1.15). Catalysed by glutamate decarboxylase: GCM10017668_38970.
Step 2: 4-Aminobutanoate <=> Succinate semialdehyde. 4-Aminobutanoate + 2-Oxoglutarate <=> Succinate semialdehyde + L-Glutamate (R01648, EC 2.6.1.19). Catalysed by 4-aminobutyrate aminotransferase: GCM10017668_57890, GCM10017668_64500; 4-aminobutyrate aminotransferase / (S)-3-amino-2-methylpropionate transaminase / 5-aminovalerate transaminase: GCM10017668_51620.
Step 3: Succinate semialdehyde => Succinate. Succinate semialdehyde + NAD+ + H2O <=> Succinate + NADH + H+ (R00713, EC 1.2.1.16). Catalysed by succinate-semialdehyde dehydrogenase / glutarate-semialdehyde dehydrogenase: gabD1 (GCM10017668_07980), gabD2 (GCM10017668_43290), ssdA (GCM10017668_62420), GCM10017668_64510. Alternatively: Succinate semialdehyde + NADP+ + H2O <=> Succinate + NADPH + H+ (R00714, EC 1.2.1.16, 1.2.1.79). Catalysed by succinate-semialdehyde dehydrogenase / glutarate-semialdehyde dehydrogenase: gabD1, gabD2, ssdA, GCM10017668_64510.

Further reactions:
* L-Glutamate <=> Ammonia + 2-Oxoglutarate. L-Glutamate + NAD+ + H2O <=> 2-Oxoglutarate + Ammonia + NADH + H+ (R00243, EC 1.4.1.2, 1.4.1.3). Catalysed by glutamate dehydrogenase (NAD(P)+): GCM10017668_61310; glutamate dehydrogenase: GCM10017668_26920.
* L-Glutamate <=> Ammonia + 2-Oxoglutarate. L-Glutamate + NADP+ + H2O <=> 2-Oxoglutarate + Ammonia + NADPH + H+ (R00248, EC 1.4.1.13, 1.4.1.3). Catalysed by glutamate dehydrogenase (NAD(P)+): GCM10017668_61310; glutamate synthase (NADPH) large chain: GCM10017668_16730; glutamate synthase (NADPH) small chain: GCM10017668_15950, gltD (GCM10017668_16720).
* L-Glutamine + 2-Oxoglutarate => L-Glutamate. 2 L-Glutamate + NADP+ <=> L-Glutamine + 2-Oxoglutarate + NADPH + H+ (R00114, EC 1.4.1.13). Catalysed by glutamate synthase (NADPH) large chain: GCM10017668_16730; glutamate synthase (NADPH) small chain: GCM10017668_15950, gltD.
* L-Glutamate => L-Glutamine. ATP + L-Glutamate + Ammonia <=> ADP + Orthophosphate + L-Glutamine (R00253, EC 6.3.1.2). Catalysed by glutamine synthetase: GCM10017668_11870, glnA (GCM10017668_18510), GCM10017668_18620, GCM10017668_18880, GCM10017668_61490.
* L-Glutamine => Ammonia + L-Glutamate. L-Glutamine + H2O <=> L-Glutamate + Ammonia (R00256, EC 3.5.1.2, 6.3.5.5). Catalysed by glutaminase: glsA (GCM10017668_64650); carbamoyl-phosphate synthase large subunit: carB (GCM10017668_10510); carbamoyl-phosphate synthase small subunit: carA (GCM10017668_10520); phosphoribosylformylglycinamidine synthase subunit PurQ / glutaminase: purQ (GCM10017668_33140).
* L-Glutamine => Carbamoyl phosphate. 2 ATP + L-Glutamine + HCO3- + H2O <=> 2 ADP + Orthophosphate + L-Glutamate + Carbamoyl phosphate (R00575, EC 6.3.5.5). Catalysed by carbamoyl-phosphate synthase large subunit: carB; carbamoyl-phosphate synthase small subunit: carA.
* L-Glutamine => D-Glucosamine 6-phosphate. L-Glutamine + D-Fructose 6-phosphate <=> L-Glutamate + D-Glucosamine 6-phosphate (R00768, EC 2.6.1.16). Catalysed by glutamine---fructose-6-phosphate transaminase (isomerizing): glmS (GCM10017668_25100), glmS (GCM10017668_42860).
* L-Glutamine => 5-Phosphoribosylamine. 5-Phosphoribosylamine + Diphosphate + L-Glutamate <=> L-Glutamine + 5-Phospho-alpha-D-ribose 1-diphosphate + H2O (R01072, EC 2.4.2.14). Catalysed by amidophosphoribosyltransferase: purF (GCM10017668_33100).
* (S)-1-Pyrroline-5-carboxylate <=> L-Glutamate. (S)-1-Pyrroline-5-carboxylate + NAD+ + 2 H2O <=> L-Glutamate + NADH + H+ (R00707, EC 1.2.1.88). Catalysed by 1-pyrroline-5-carboxylate dehydrogenase: pruA (GCM10017668_50240).
* (S)-1-Pyrroline-5-carboxylate <=> L-Glutamate. (S)-1-Pyrroline-5-carboxylate + NADP+ + 2 H2O <=> L-Glutamate + NADPH + H+ (R00708, EC 1.2.1.88). Catalysed by 1-pyrroline-5-carboxylate dehydrogenase: pruA.
* L-Alanine <=> Pyruvate. L-Alanine + 2-Oxoglutarate <=> Pyruvate + L-Glutamate (R00258, EC 2.6.1.2). Catalysed by alanine-synthesizing transaminase: GCM10017668_45370, GCM10017668_57450.
* Pyruvate => L-Alanine. L-Alanine + NAD+ + H2O <=> Pyruvate + Ammonia + NADH + H+ (R00396, EC 1.4.1.1). Catalysed by alanine dehydrogenase: GCM10017668_13650.
* L-Aspartate <=> Oxaloacetate. L-Aspartate + 2-Oxoglutarate <=> Oxaloacetate + L-Glutamate (R00355, EC 2.6.1.1). Catalysed by aspartate aminotransferase: GCM10017668_42240.
* L-Aspartate => Oxaloacetate. L-Aspartate + H2O + Oxygen <=> Oxaloacetate + Ammonia + Hydrogen peroxide (R00357, EC 1.4.3.16). Catalysed by L-aspartate oxidase: nadB (GCM10017668_39310).
* L-Asparagine => L-Aspartate. L-Asparagine + H2O <=> L-Aspartate + Ammonia (R00485, EC 3.5.1.1). Catalysed by L-asparaginase / beta-aspartyl-peptidase: GCM10017668_05610.
* L-Aspartate => Fumarate. L-Aspartate <=> Fumarate + Ammonia (R00490, EC 4.3.1.1). Catalysed by aspartate ammonia-lyase: aspA (GCM10017668_64640).
* L-Aspartate <=> L-Asparagine. ATP + L-Aspartate + L-Glutamine + H2O <=> AMP + Diphosphate + L-Asparagine + L-Glutamate (R00578, EC 6.3.5.4). Catalysed by asparagine synthase (glutamine-hydrolysing): asnB (GCM10017668_38070).
* L-Aspartate => N6-(1,2-Dicarboxyethyl)-AMP. GTP + IMP + L-Aspartate <=> GDP + Orthophosphate + N6-(1,2-Dicarboxyethyl)-AMP (R01135, EC 6.3.4.4). Catalysed by adenylosuccinate synthase: purA (GCM10017668_37650).
* N6-(1,2-Dicarboxyethyl)-AMP => Fumarate. N6-(1,2-Dicarboxyethyl)-AMP <=> Fumarate + AMP (R01083, EC 4.3.2.2). Catalysed by adenylosuccinate lyase: GCM10017668_08560.
* L-Aspartate => N-Carbamoyl-L-aspartate. Carbamoyl phosphate + L-Aspartate <=> Orthophosphate + N-Carbamoyl-L-aspartate (R01397, EC 2.1.3.2). Catalysed by aspartate carbamoyltransferase catalytic subunit: pyrB (GCM10017668_10550).
* L-Aspartate => N-(L-Arginino)succinate. ATP + L-Citrulline + L-Aspartate <=> AMP + Diphosphate + N-(L-Arginino)succinate (R01954, EC 6.3.4.5). Catalysed by argininosuccinate synthase: argG (GCM10017668_56880).
* N-(L-Arginino)succinate => Fumarate. N-(L-Arginino)succinate <=> Fumarate + L-Arginine (R01086, EC 4.3.2.1). Catalysed by argininosuccinate lyase: argH (GCM10017668_11470).

Modules complete in this genome:
* GABA (gamma-Aminobutyrate) shunt (M00027)
